A KEGG organism pathway
Organism: Boleophthalmus pectinirostris (great blue-spotted mudskipper) (Eukaryotes > Animals > Fishes > other Teleostei)
Projected from a reference pathway through KEGG orthologs, so not all of it need apply to this organism.

[Reactions]
  Phosphatidylcholine <=> Arachidonate. Phosphatidylcholine + H2O <=> 1-Acyl-sn-glycero-3-phosphocholine + Arachidonate (R01317, EC 3.1.1.4). Catalysed by secretory phospholipase A2: pla2g12b (110157078), pla2g3 (110157367), pla2g1b (110163308), 110163309, pla2g12a (110165394), 110166388, pla2g10 (110169765), 110173867; phospholipase B1, membrane-associated: plb1 (110153648), 110156767; cytosolic phospholipase A2: 110162475, pla2g4ab (110167951), 110169133; calcium-independent phospholipase A2: pla2g6 (110168247); HRAS-like suppressor 3: 110155599, 110158934, plaat1l (110167086).
  Arachidonate => Prostaglandin G2. Arachidonate + 2 Oxygen <=> Prostaglandin G2 (R01590, EC 1.14.99.1). Catalysed by prostaglandin-endoperoxide synthase 1: 110157308, ptgs1 (110164382); prostaglandin-endoperoxide synthase 2: ptgs2b (110167945).
  Prostaglandin G2 => Prostaglandin H2. Prostaglandin H2 + Acceptor + H2O <=> Prostaglandin G2 + Reduced acceptor (R00073, EC 1.14.99.1). Catalysed by prostaglandin-endoperoxide synthase 1: 110157308, ptgs1; prostaglandin-endoperoxide synthase 2: ptgs2b.
  Prostaglandin F2alpha => 15-Keto-prostaglandin F2alpha. Prostaglandin F2alpha + NAD+ <=> 15-Keto-prostaglandin F2alpha + NADH + H+ (R02683, EC 1.1.1.141). Catalysed by 15-hydroxyprostaglandin dehydrogenase (NAD): hpgd (110167557), 110170283, 110173271.
  Prostaglandin H2 <=> Prostaglandin E2 (R02265, EC 5.3.99.3). Catalysed by microsomal prostaglandin-E synthase 2: ptgesl (110162085); microsomal prostaglandin-E synthase 1: ptges (110157492); cytosolic prostaglandin-E synthase: 110164609, ptges3a (110164616).
  Prostaglandin E2 => (5Z,13E)-11alpha-Hydroxy-9,15-dioxoprost-5,13-dienoate. Prostaglandin E2 + NAD+ <=> (5Z,13E)-11alpha-Hydroxy-9,15-dioxoprost-5,13-dienoate + NADH + H+ (R02580, EC 1.1.1.141). Catalysed by 15-hydroxyprostaglandin dehydrogenase (NAD): hpgd, 110170283, 110173271.
  (5Z,13E)-11alpha-Hydroxy-9,15-dioxoprost-5,13-dienoate => (5Z)-11alpha-Hydroxy-9,15-dioxoprostanoate. (5Z)-11alpha-Hydroxy-9,15-dioxoprostanoate + NAD+ <=> (5Z,13E)-11alpha-Hydroxy-9,15-dioxoprost-5,13-dienoate + NADH + H+ (R04556, EC 1.3.1.48). Catalysed by prostaglandin reductase 3: zadh2 (110171585); prostaglandin reductase 1: 110171957, 110171958; prostaglandin reductase 2: ptgr2 (110153418).
  (5Z,13E)-11alpha-Hydroxy-9,15-dioxoprost-5,13-dienoate => (5Z)-11alpha-Hydroxy-9,15-dioxoprostanoate. (5Z)-11alpha-Hydroxy-9,15-dioxoprostanoate + NADP+ <=> (5Z,13E)-11alpha-Hydroxy-9,15-dioxoprost-5,13-dienoate + NADPH + H+ (R04557, EC 1.3.1.48). Catalysed by prostaglandin reductase 3: zadh2; prostaglandin reductase 1: 110171957, 110171958; prostaglandin reductase 2: ptgr2.
  Prostaglandin E2 => Prostaglandin F2alpha. Prostaglandin F2alpha + NADP+ <=> Prostaglandin E2 + NADPH + H+ (R02581, EC 1.1.1.184, 1.1.1.189). Catalysed by carbonyl reductase 1: 110156802, 110156828, 110156944, 110171218, 110175574.
  Prostaglandin H2 <=> Prostaglandin D2 (R02266, EC 5.3.99.2). Catalysed by prostaglandin-H2 D-isomerase: 110158582, 110158583, ptgdsb.1 (110160949), ptgdsa (110174145).
  Prostaglandin H2 <=> Prostaglandin I2 (R02267, EC 5.3.99.4). Catalysed by prostacyclin synthase: ptgis (110168753), ptgis (110168791).
  Prostaglandin H2 <=> Thromboxane A2 (R02268, EC 5.3.99.5). Catalysed by thromboxane-A synthase: tbxas1 (110175058).
  Prostaglandin H2 => Prostaglandin F2alpha. Thioredoxin + Prostaglandin H2 <=> Thioredoxin disulfide + Prostaglandin F2alpha (R09506, EC 1.11.1.20). Catalysed by prostamide/prostaglandin F2alpha synthase: prxl2b (110166956).
  Arachidonate => 15(S)-HPETE. Arachidonate + Oxygen <=> 15(S)-HPETE (R01593, EC 1.13.11.33). Catalysed by arachidonate 15-lipoxygenase (second type) / 8-lipoxygenase (S-type): zgc:152891 (110159844), 110162083, 110165260, 110165307, 110165361, 110174943, 110175040, 110175541.
  15(S)-HPETE => (15S)-15-Hydroxy-5,8,11-cis-13-trans-eicosatetraenoate. 2 Glutathione + 15(S)-HPETE <=> Glutathione disulfide + (15S)-15-Hydroxy-5,8,11-cis-13-trans-eicosatetraenoate + H2O (R07035, EC 1.11.1.12). Catalysed by phospholipid-hydroperoxide glutathione peroxidase: 110157283, gpx4a (110174007).
  15(S)-HPETE <=> 15H-11,12-EETA (R07042, EC 1.14.14.1). Catalysed by cytochrome P450 family 2 subfamily J: 110173990.
  15H-11,12-EETA => 11,12,15-THETA. 15H-11,12-EETA + H2O <=> 11,12,15-THETA (R07044, EC 1.14.14.1). Catalysed by cytochrome P450 family 2 subfamily J: 110173990.
  15(S)-HPETE <=> 11H-14,15-EETA (R07043, EC 1.14.14.1). Catalysed by cytochrome P450 family 2 subfamily J: 110173990.
  11H-14,15-EETA => 11,14,15-THETA. 11H-14,15-EETA + H2O <=> 11,14,15-THETA (R07045, EC 1.14.14.1). Catalysed by cytochrome P450 family 2 subfamily J: 110173990.
  Arachidonate => 5(S)-HPETE. Arachidonate + Oxygen <=> 5(S)-HPETE (R01595, EC 1.13.11.34). Catalysed by arachidonate 5-lipoxygenase: alox5a (110164412).
  5(S)-HPETE => Leukotriene A4. 5(S)-HPETE <=> Leukotriene A4 + H2O (R03058, EC 1.13.11.34). Catalysed by arachidonate 5-lipoxygenase: alox5a.
  Leukotriene A4 => Leukotriene B4. Leukotriene A4 + H2O <=> Leukotriene B4 (R03057, EC 3.3.2.6). Catalysed by leukotriene-A4 hydrolase: lta4h (110161580).
  Leukotriene B4 => 12-Keto-leukotriene B4. Leukotriene B4 + NAD+ <=> 12-Keto-leukotriene B4 + H+ + NADH (R03863, EC 1.3.1.48). Catalysed by prostaglandin reductase 3: zadh2; prostaglandin reductase 1: 110171957, 110171958; prostaglandin reductase 2: ptgr2.
  Leukotriene B4 => 12-Keto-leukotriene B4. Leukotriene B4 + NADP+ <=> 12-Keto-leukotriene B4 + H+ + NADPH (R03864, EC 1.3.1.48). Catalysed by prostaglandin reductase 3: zadh2; prostaglandin reductase 1: 110171957, 110171958; prostaglandin reductase 2: ptgr2.
  Leukotriene A4 => Leukotriene C4. Leukotriene A4 + Glutathione <=> Leukotriene C4 (R03059, EC 4.4.1.20). Catalysed by leukotriene-C4 synthase: ltc4s (110165507).
  Leukotriene C4 => Leukotriene D4. Leukotriene C4 + H2O <=> Leukotriene D4 + L-Glutamate (R09875, EC 3.4.19.14). Catalysed by gamma-glutamyltranspeptidase / glutathione hydrolase / leukotriene-C4 hydrolase: ggt5b (110160543), ggt1b (110160554), ggt5a (110163344), ggt1a (110163419).
  5(S)-HPETE => 5(S)-HETE. 2 Glutathione + 5(S)-HPETE <=> Glutathione disulfide + 5(S)-HETE + H2O (R07034, EC 1.11.1.12). Catalysed by phospholipid-hydroperoxide glutathione peroxidase: 110157283, gpx4a.
  Arachidonate => 12(S)-HPETE. Arachidonate + Oxygen <=> 12(S)-HPETE (R01596, EC 1.13.11.31). Catalysed by arachidonate 12-lipoxygenase: alox12 (110170766).
  12(S)-HPETE <=> Hepoxilin A3 (R07039, EC 5.4.4.7). Catalysed by hydroperoxy icosatetraenoate dehydratase/isomerase: 110155993, 110156036.
  12(S)-HPETE <=> Hepoxilin B3 (R07040, EC 5.4.4.7). Catalysed by hydroperoxy icosatetraenoate dehydratase/isomerase: 110155993, 110156036.
  12(S)-HPETE => 12(S)-HETE. 2 Glutathione + 12(S)-HPETE <=> Glutathione disulfide + 12(S)-HETE + H2O (R13043, EC 1.11.1.12). Catalysed by phospholipid-hydroperoxide glutathione peroxidase: 110157283, gpx4a.
  12(S)-HPETE => 12-OxoETE. 12(S)-HPETE <=> 12-OxoETE + H2O (R13045, EC 4.2.1.152). Catalysed by hydroperoxy icosatetraenoate dehydratase/isomerase: 110155993, 110156036.
  12(R)-HPETE => 12-OxoETE. 12(R)-HPETE <=> 12-OxoETE + H2O (R13044, EC 4.2.1.152). Catalysed by hydroperoxy icosatetraenoate dehydratase/isomerase: 110155993, 110156036.
  Arachidonate => 20-HETE. Arachidonate + [Reduced NADPH---hemoprotein reductase] + Oxygen <=> 20-HETE + [Oxidized NADPH---hemoprotein reductase] + H2O (R07041, EC 1.14.14.80). Catalysed by long-chain fatty acid omega-monooxygenase: cyp2u1 (110165350).
  Arachidonate => 19(S)-HETE. Arachidonate + [Reduced NADPH---hemoprotein reductase] + Oxygen <=> 19(S)-HETE + [Oxidized NADPH---hemoprotein reductase] + H2O (R07046, EC 1.14.14.1, 1.14.14.80). Catalysed by cytochrome P450 family 2 subfamily J: 110173990; long-chain fatty acid omega-monooxygenase: cyp2u1.
  Arachidonate => 14,15-EET. Arachidonate + Oxygen + NADPH + H+ <=> 14,15-EET + NADP+ + H2O (R07048, EC 1.14.14.1). Catalysed by cytochrome P450 family 2 subfamily J: 110173990.
  Arachidonate => 11,12-EET. Arachidonate + Oxygen + NADPH + H+ <=> 11,12-EET + NADP+ + H2O (R07050, EC 1.14.14.1). Catalysed by cytochrome P450 family 2 subfamily J: 110173990.
  Arachidonate => 8,9-EET. Arachidonate + Oxygen + NADPH + H+ <=> 8,9-EET + NADP+ + H2O (R07051, EC 1.14.14.1). Catalysed by cytochrome P450 family 2 subfamily J: 110173990.
  Arachidonate => 5,6-EET. Arachidonate + Oxygen + NADPH + H+ <=> 5,6-EET + NADP+ + H2O (R07052, EC 1.14.14.1). Catalysed by cytochrome P450 family 2 subfamily J: 110173990.
  Arachidonate => 8(S)-HPETE. Arachidonate + Oxygen <=> 8(S)-HPETE (R07053, EC 1.13.11.-). Catalysed by arachidonate 15-lipoxygenase (second type) / 8-lipoxygenase (S-type): zgc:152891, 110162083, 110165260, 110165307, 110165361, 110174943, 110175040, 110175541.

This pathway is Arachidonic acid metabolism - Boleophthalmus pectinirostris (great blue-spotted mudskipper).
KEGG pathway bpec00590
Class: Metabolism > Lipid metabolism
